# Vesicle trafficking > post-Golgi trafficking > clathrin coated vesicle (CCV) machinery > clathrin triskelion structure > heavy chain

Organism: Aegilops tauschii
Source: MapMan bin assignment (PLAZA 5.0)

Genes assigned to this bin (2):
- AET5Gv20392300
- AET4Gv20280800

Identifier: 22.3.1.1.1
Parent bin: Vesicle trafficking > post-Golgi trafficking > clathrin coated vesicle (CCV) machinery > clathrin triskelion structure
